Organism: Aquilegia oxysepala
Source: MapMan bin assignment (PLAZA 5.0)

Decarboxylase (1):
Aqoxy6G00354

MapMan bin: Lipid metabolism > glycerolipid biosynthesis > phosphatidylethanolamine > extramitochondrial phosphatidylserine decarboxylation pathway
Identifier: 5.2.4.2
Parent bin: Lipid metabolism > glycerolipid biosynthesis > phosphatidylethanolamine
Child terms with annotated genes: Lipid metabolism > glycerolipid biosynthesis > phosphatidylethanolamine > extramitochondrial phosphatidylserine decarboxylation pathway > phosphatidylserine decarboxylase (1)
